Lycopene biosynthesis in Vitis vinifera

Class: Carotenoid biosynthesis. Proteins placed by automatic annotation (unreviewed entries).

Member: 15-cis-phytoene desaturase (EC 1.3.5.5). Genes: VIT_09s0002g00100 (D7TZI5), PDS1 (I7FWT3)
  2 a plastoquinone + 15-cis-phytoene = 9,9',15-tri-cis-zeta-carotene + 2 a plastoquinol [RHEA:30287]
Member: 9,9'-di-cis-zeta-carotene desaturase (EC 1.3.5.6). Genes: VIT_14s0030g01740 (D7TUM8), ZDS1 (I7EUP4)
  9,9'-di-cis-zeta-carotene + 2 a quinone = 7,7',9,9'-tetra-cis-lycopene + 2 a quinol [RHEA:30955]
Member: prolycopene isomerase (EC 5.2.1.13). Genes: VIT_08s0032g00800 (D7U8P2)
  7,7',9,9'-tetra-cis-lycopene = all-trans-lycopene [RHEA:30971]
